Organism: Sorghum bicolor
Source: MapMan bin assignment (PLAZA 5.0)

Genes assigned to this bin (5):
LOC8084813, LOC110433845, LOC8082248, LOC8082247, LOC8083787

MapMan bin: Protein translocation > nucleus > nucleocytoplasmic transport > GTPase (Ran)
Identifier: 23.5.1.3
Parent bin: Protein translocation > nucleus > nucleocytoplasmic transport
